MapMan bin: Carbohydrate metabolism > nucleotide sugar biosynthesis > nucleotide rhamnose biosynthesis
Species: Ceratophyllum demersum
Database: MapMan bin assignment (PLAZA 5.0)
Identifier: 3.13.6
Parent bin: Carbohydrate metabolism > nucleotide sugar biosynthesis
Child terms with annotated genes: Carbohydrate metabolism > nucleotide sugar biosynthesis > nucleotide rhamnose biosynthesis > UDP-L-rhamnose synthase (RHM) (3); Carbohydrate metabolism > nucleotide sugar biosynthesis > nucleotide rhamnose biosynthesis > dTDP-rhamnose synthase (NRS-ER) (2)

Carbohydrate metabolism > nucleotide sugar biosynthesis > nucleotide rhamnose biosynthesis > UDP-L-rhamnose synthase (RHM) (3):
- CDE02G0572
- CDE06G0518
- CDE06G2457

Carbohydrate metabolism > nucleotide sugar biosynthesis > nucleotide rhamnose biosynthesis > dTDP-rhamnose synthase (NRS-ER) (2):
- CDE02G2791
- CDE11G1211
